Organism: Corchorus capsularis

Inferred computationally, by protein orthology, from the curated rice pathway; names of forms and residue numbers follow that pathway's proteins.

Steps:

1. coumarinic acid-beta-D-glucoside+H2O->coumarinate+beta-D-glucose
Inputs: coumarinic acid-beta-D-glucoside + H2O
Outputs: coumarinate + beta-D-glucose
Compartment: cytosol
Enzyme or catalyst: CCACVL1_27179, beta-glucosidase activity (EC 3.2.1.21)
Where:
  coumarinic acid-beta-D-glucoside = 2-(beta-D-glucosyloxy)-cis-cinnamic acid
  coumarinate = 2-(beta-D-glucosyloxy)-cis-cinnamate
  beta-D-glucose = D-glucopyranose

Genes (1): CCACVL1_27179

These steps make up the pathway: Coumarin biosynthesis (via 2-coumarate)
Plant Reactome R-CCP-1119284; GO: coumarin biosynthetic process (GO:0009805)

Part of: Secondary metabolism